Organism: Streptomyces marincola. Proteins placed by automatic annotation (unreviewed entries).

Sub-pathway: phosphatidylethanolamine from CDP-diacylglycerol
Step 2 of 2: phosphatidylserine decarboxylase (EC 4.1.1.65). Genes: psd (CAG99_02740, A0A1W7CT33)
  a 1,2-diacyl-sn-glycero-3-phospho-L-serine + H(+) = a 1,2-diacyl-sn-glycero-3-phosphoethanolamine + CO2 [RHEA:20828]

Pathway: phosphatidylethanolamine biosynthesis (phospholipid metabolism) in Streptomyces marincola.
